# Chromatin organisation > nucleosome remodeling > CHD chromatin remodeling activities

Organism: Davidia involucrata
Source: MapMan bin assignment (PLAZA 5.0)

Chromatin organisation > nucleosome remodeling > CHD chromatin remodeling activities > CHD1-type chromatin remodeling factor (CHR5) (2):
Dinv08770, Dinv36192

Chromatin organisation > nucleosome remodeling > CHD chromatin remodeling activities > CHD3-type chromatin remodeling factor (PKL/PKR) (2):
Dinv09066 Dinv16472

Identifier: 12.4.7
Parent bin: Chromatin organisation > nucleosome remodeling
Child terms with annotated genes: Chromatin organisation > nucleosome remodeling > CHD chromatin remodeling activities > CHD1-type chromatin remodeling factor (CHR5) (2); Chromatin organisation > nucleosome remodeling > CHD chromatin remodeling activities > CHD3-type chromatin remodeling factor (PKL/PKR) (2)
